Organism: Shimia thalassica. Proteins placed by automatic annotation (unreviewed entries).

Member: phenylacetate--CoA ligase (EC 6.2.1.30). Genes: paaK (PH7735_02699, A0A0P1IIK7)
  2-phenylacetate + ATP + CoA = phenylacetyl-CoA + AMP + diphosphate [RHEA:20956]

Pathway: phenylacetate degradation (aromatic compound metabolism) in Shimia thalassica.
